Organism: Nitrospirillum amazonense. Proteins placed by automatic annotation (unreviewed entries).

Sub-pathway: phenylpyruvate from prephenate
Step 1 of 1: prephenate dehydratase (EC 4.2.1.51). Genes: FBZ88_113158 (A0A560FQU8), FBZ90_107129 (A0A560H618)
  prephenate + H(+) = 3-phenylpyruvate + CO2 + H2O [RHEA:21648]

Pathway: L-phenylalanine biosynthesis (amino-acid biosynthesis) in Nitrospirillum amazonense.
